# MAPK signaling pathway - Platalea leucorodia (Eurasian spoonbill)
KEGG pathway plec04010
Organism: Platalea leucorodia (Eurasian spoonbill) (Eukaryotes > Animals > Birds > Pelecaniformes)
The steps and any description are KEGG's general ones. This genome's genes are matched to them by orthology.
Only part of this genome's gene assignments is listed here.
Class: Environmental Information Processing > Signal transduction

The mitogen-activated protein kinase (MAPK) cascade is a highly conserved module that is involved in various cellular functions, including cell proliferation, differentiation and migration. Mammals express at least four distinctly regulated groups of MAPKs, extracellular signal-related kinases (ERK)-1/2, Jun amino-terminal kinases (JNK1/2/3), p38 proteins (p38alpha/beta/gamma/delta) and ERK5, that are activated by specific MAPKKs: MEK1/2 for ERK1/2, MKK3/6 for the p38, MKK4/7 (JNKK1/2) for the JNKs, and MEK5 for ERK5. Each MAPKK, however, can be activated by more than one MAPKKK, increasing the complexity and diversity of MAPK signalling. Presumably each MAPKKK confers responsiveness to distinct stimuli. For example, activation of ERK1/2 by growth factors depends on the MAPKKK c-Raf, but other MAPKKKs may activate ERK1/2 in response to pro-inflammatory stimuli.

Interactions and regulation (reference wiring, genes placed by orthology):
* Key: -> activation, -| inhibition, => induced expression, =| repressed expression, --- binding, -+- dissociation, ..> indirect effect, -/- lost interaction, ... state change.
* 3',5'-Cyclic AMP -> PRKACB
* PRKACB phosphorylates RAP1B
* Diacylglycerol -> PRKCB/LOC309603889; PRKACB
* PRKCB/LOC309603889 phosphorylates RRAS2 and RAF1
* RRAS2 -> RAF1
* MAP3K14 phosphorylates CHUK
* FGF1 group (FGF1, FGF8, FGF6, FGF20, FGF5, FGF4, FGF3, FGF7, FGF18, FGF9, FGF22, FGF10, FGF23, NGF, INS, IGF1, IGF2, PDGFA, CSF1, KITLG, VEGFC, VEGFD, HGF, LOC309601542, LOC309601912, LOC309602216) -> EGFR group (EGFR, ERBB3, ERBB4, FGFR2, FGFR3, FGFR4, NTRK1, NTRK2, IGF1R, PDGFRA, PDGFRB, CSF1R, FLT3, FLT4, KDR, MET, RET, LOC309601524, LOC309602871, LOC309601796)
* SOS1/SOS2 --- GRB2
* SOS1/SOS2 -> RRAS2
* GRB2 --- EGFR group
* PTPN5 -| MAPK1 (dephosphorylation)
* MAPK1 --- LAMTOR3
* MAPK1 phosphorylates PLA2G4A group (PLA2G4A, PLA2G4F, LOC309593038, LOC309593326, LOC309593327, LOC309593499, LOC309593800, LOC309593801, LOC309593802, LOC309593803), ELK4 and MYC
* DUSP1 -| MAPK1 (dephosphorylation)
* PPP3CB group (PPP3CB, PPP3CA, PPP3R1, LOC309601825, LOC309602276) dephosphorylates NFATC1
* ELK4 => FOS
* MAP3K9 phosphorylates MAP2K7
* MAP2K7 phosphorylates MAPK8/MAPK10/MAPK9
* MAPK8/MAPK10/MAPK9 --- CRKL/CRK
* MAPK8/MAPK10/MAPK9 phosphorylates FOS
* MAPK8/MAPK10/MAPK9 -| NFATC1 (phosphorylation)
* MAP2K4 --- CRKL/CRK
* MAP2K4 phosphorylates MAPK8/MAPK10/MAPK9
* LOC309601562/LOC309602190 -> IL1RAP
* TNFRSF1A is linked to TRADD (relation type not given)
* TRADD -> TRAF2
* TRADD -> CASP3 (indirect effect)
* CASP3 -> PAK2
* PTPN5 -| MAPK8/MAPK10/MAPK9; MAPK11 group (MAPK11, MAPK12, MAPK14, MAPK13) (dephosphorylation)
* MAPK11 group phosphorylates ELK4 and CDC25B
* MAP3K4 -> MAP2K3 (phosphorylation)
* MAP2K3 phosphorylates MAPK11 group

Genes:
* CASP3 (309592711): caspase 3 [K02187; EC 3.4.22.56]
* NGF (309599038): nerve growth factor, beta [K02582]
* SOS1 (309588214): son of sevenless [K03099]
* SOS2 (309592833): son of sevenless [K03099]
* TNFRSF1A (309603349): tumor necrosis factor receptor superfamily member 1A [K03158]
* TRADD (309593946): tumor necrosis factor receptor type 1-associated DEATH domain protein [K03171]
* TRAF2 (309597797): TNF receptor-associated factor 2 [K03173; EC 2.3.2.27]
* NTRK1 (309600408): neurotrophic tyrosine kinase receptor type 1 [K03176; EC 2.7.10.1]
* PRKACB (309590467): protein kinase A [K04345; EC 2.7.11.11]
* GNG12 (309591803): guanine nucleotide-binding protein G(I)/G(S)/G(O) subunit gamma-12 [K04347]
* PPP3CB (309589997): serine/threonine-protein phosphatase 2B catalytic subunit [K04348; EC 3.1.3.16]
* PPP3CA (309592348): serine/threonine-protein phosphatase 2B catalytic subunit [K04348; EC 3.1.3.16]
* LOC309601825 (309601825): serine/threonine-protein phosphatase 2B catalytic subunit [K04348; EC 3.1.3.16]
* LOC309602276 (309602276): serine/threonine-protein phosphatase 2B catalytic subunit [K04348; EC 3.1.3.16]
* FGF8 (309588577): fibroblast growth factor [K04358]
* FGF6 (309588628): fibroblast growth factor [K04358]
* FGF20 (309592328): fibroblast growth factor [K04358]
* FGF5 (309592695): fibroblast growth factor [K04358]
* FGF4 (309592794): fibroblast growth factor [K04358]
* FGF3 (309592933): fibroblast growth factor [K04358]
* FGF7 (309595016): fibroblast growth factor [K04358]
* FGF18 (309596141): fibroblast growth factor [K04358]
* FGF9 (309599448): fibroblast growth factor [K04358]
* FGF22 (309599566): fibroblast growth factor [K04358]
* LOC309601542 (309601542): fibroblast growth factor [K04358]
* LOC309601912 (309601912): fibroblast growth factor [K04358]
* FGF10 (309602129): fibroblast growth factor [K04358]
* LOC309602216 (309602216): fibroblast growth factor [K04358]
* PDGFA (309590876): platelet-derived growth factor subunit A [K04359]
* LOC309601796 (309601796): neurotrophic tyrosine kinase receptor type 2 [K04360; EC 2.7.10.1]
* NTRK2 (309602236): neurotrophic tyrosine kinase receptor type 2 [K04360; EC 2.7.10.1]
* EGFR (309586624): epidermal growth factor receptor [K04361; EC 2.7.10.1]
* LOC309601524 (309601524): fibroblast growth factor receptor 1 [K04362; EC 2.7.10.1]
* LOC309602871 (309602871): fibroblast growth factor receptor 1 [K04362; EC 2.7.10.1]
* PDGFRA (309592282): platelet-derived growth factor receptor alpha [K04363; EC 2.7.10.1]
* GRB2 (309597567): growth factor receptor-bound protein 2 [K04364]
* RAF1 (309595320): RAF proto-oncogene serine/threonine-protein kinase [K04366; EC 2.7.11.1]
* LAMTOR3 (309592632): ragulator complex protein LAMTOR3 [K04370]
* MAPK1 (309596697): mitogen-activated protein kinase 1/3 [K04371; EC 2.7.11.24]
* ELK4 (309599075): ETS domain-containing protein Elk-4 [K04376]
* MYC (309588397): Myc proto-oncogene protein [K04377]
* FOS (309593642): proto-oncogene protein c-fos [K04379]
* FASLG (309590787): tumor necrosis factor ligand superfamily member 6 [K04389]
* MAP4K3 (309588390): mitogen-activated protein kinase kinase kinase kinase 3 [K04406; EC 2.7.11.1]
* PAK2 (309594421): p21-activated kinase 2 [K04410; EC 2.7.11.1]
* MAP3K9 (309592976): mitogen-activated protein kinase kinase kinase 9 [K04417; EC 2.7.11.25]
* MAP3K4 (309587638): mitogen-activated protein kinase kinase kinase 4 [K04428; EC 2.7.11.25]
* MAP2K4 (309597256): mitogen-activated protein kinase kinase 4 [K04430; EC 2.7.12.2]
* MAP2K7 (309604325): mitogen-activated protein kinase kinase 7 [K04431; EC 2.7.12.2]
* MAP2K3 (309591823): mitogen-activated protein kinase kinase 3 [K04432; EC 2.7.12.2]
* CRKL (309596713): C-crk adapter molecule crk [K04438]
* CRK (309598200): C-crk adapter molecule crk [K04438]
* MAPK8 (309588898): mitogen-activated protein kinase 8/9/10 (c-Jun N-terminal kinase) [K04440; EC 2.7.11.24]
* MAPK10 (309592764): mitogen-activated protein kinase 8/9/10 (c-Jun N-terminal kinase) [K04440; EC 2.7.11.24]
* MAPK9 (309596011): mitogen-activated protein kinase 8/9/10 (c-Jun N-terminal kinase) [K04440; EC 2.7.11.24]
* MAPK11 (309589049): p38 MAP kinase [K04441; EC 2.7.11.24]
* MAPK12 (309589050): p38 MAP kinase [K04441; EC 2.7.11.24]
* MAPK14 (309599098): p38 MAP kinase [K04441; EC 2.7.11.24]
* MAPK13 (309599177): p38 MAP kinase [K04441; EC 2.7.11.24]
* NFATC1 (309592057): nuclear factor of activated T-cells, cytoplasmic 1 [K04446]
* MAPK7 (309601330): mitogen-activated protein kinase 7 [K04464; EC 2.7.11.24]
* MAP3K14 (309600021): mitogen-activated protein kinase kinase kinase 14 [K04466; EC 2.7.11.25]
* CHUK (309589123): inhibitor of nuclear factor kappa-B kinase subunit alpha [K04467; EC 2.7.11.10]
* LOC309601562 (309601562): interleukin 1 beta [K04519]
* LOC309602190 (309602190): interleukin 1 beta [K04519]
* INS (309592935): insulin [K04526]
* IL1RAP (309594585): interleukin 1 receptor accessory protein [K04723]
* IRAK4 (309589278): interleukin-1 receptor-associated kinase 4 [K04733; EC 2.7.11.1]
* CACNA1B (309597579): voltage-dependent calcium channel N type alpha-1B [K04849]
* CACNA1C (309589318): voltage-dependent calcium channel L type alpha-1C [K04850]
* CACNA1D (309594920): voltage-dependent calcium channel L type alpha-1D [K04851]
* CACNA1S (309598973): voltage-dependent calcium channel L type alpha-1S [K04857]
* ERBB3 (309600167): receptor tyrosine-protein kinase erbB-3 [K05084; EC 2.7.10.1]
* ERBB4 (309590961): receptor tyrosine-protein kinase erbB-4 [K05085; EC 2.7.10.1]
* IGF1R (309594977): insulin-like growth factor 1 receptor [K05087; EC 2.7.10.1]
* PDGFRB (309596017): platelet-derived growth factor receptor beta [K05089; EC 2.7.10.1]
* CSF1R (309596033): macrophage colony-stimulating factor 1 receptor [K05090; EC 2.7.10.1]
* FLT3 (309586620): fms-related tyrosine kinase 3 [K05092; EC 2.7.10.1]
* FGFR2 (309589912): fibroblast growth factor receptor 2 [K05093; EC 2.7.10.1]
* FGFR3 (309592666): fibroblast growth factor receptor 3 [K05094; EC 2.7.10.1]
* FGFR4 (309596370): fibroblast growth factor receptor 4 [K05095; EC 2.7.10.1]
* FLT4 (309596015): FMS-like tyrosine kinase 4 [K05097; EC 2.7.10.1]
* KDR (309592106): kinase insert domain protein receptor [K05098; EC 2.7.10.1]
* MET (309588974): proto-oncogene tyrosine-protein kinase Met [K05099; EC 2.7.10.1]
* RET (309588585): proto-oncogene tyrosine-protein kinase Ret [K05126; EC 2.7.10.1]
* VEGFC (309592291): vascular endothelial growth factor C/D [K05449]
* VEGFD (309603282): vascular endothelial growth factor C/D [K05449]
* CSF1 (309599124): macrophage colony-stimulating factor 1 [K05453]
* IGF1 (309589533): insulin-like growth factor 1 [K05459]
* HGF (309588796): hepatocyte growth factor [K05460]
* KITLG (309590088): KIT ligand [K05461]
* CDC25B (309592664): M-phase inducer phosphatase 2 [K05866; EC 3.1.3.48]
* PPP3R1 (309588526): serine/threonine-protein phosphatase 2B regulatory subunit [K06268]
* RRAS2 (309592970): Ras-related protein R-Ras2 [K07830]
* RAP1B (309590242): Ras-related protein Rap-1B [K07836]
* TGFB3 (309592993): transforming growth factor beta-3 [K13377]
* IGF2 (309593119): insulin-like growth factor 2 [K13769]
* PLA2G4A (309590703): cytosolic phospholipase A2 [K16342; EC 3.1.1.4]
* LOC309593038 (309593038): cytosolic phospholipase A2 [K16342; EC 3.1.1.4]
* LOC309593326 (309593326): cytosolic phospholipase A2 [K16342; EC 3.1.1.4]
* LOC309593327 (309593327): cytosolic phospholipase A2 [K16342; EC 3.1.1.4]
* PLA2G4F (309593498): cytosolic phospholipase A2 [K16342; EC 3.1.1.4]
* LOC309593499 (309593499): cytosolic phospholipase A2 [K16342; EC 3.1.1.4]
* LOC309593800 (309593800): cytosolic phospholipase A2 [K16342; EC 3.1.1.4]
* LOC309593801 (309593801): cytosolic phospholipase A2 [K16342; EC 3.1.1.4]
* LOC309593802 (309593802): cytosolic phospholipase A2 [K16342; EC 3.1.1.4]
* LOC309593803 (309593803): cytosolic phospholipase A2 [K16342; EC 3.1.1.4]
* PTPN5 (309593194): tyrosine-protein phosphatase non-receptor type 5 [K18018; EC 3.1.3.48]
* FGF1 (309596166): fibroblast growth factor 1 [K18496]
* PRKCB (309590903): classical protein kinase C beta type [K19662; EC 2.7.11.13]
* LOC309603889 (309603889): classical protein kinase C gamma type [K19663; EC 2.7.11.13]
* DUSP1 (309596342): dual specificity protein phosphatase 1 [K21278; EC 3.1.3.16, 3.1.3.48]
* FGF23 (309589127): fibroblast growth factor 23 [K22428]
